Pathway: Mismatch repair - Sulfitobacter sp. SK012
KEGG pathway sulz03430
Organism: Sulfitobacter sp. SK012 (Prokaryotes > Bacteria > Alphaproteobacteria > Sulfitobacter)
Genes are placed on KEGG's reference pathway by orthology. The organism may not use every step.
Class: Genetic Information Processing > Replication and repair

[Genes]
* C1J03_00450: DNA mismatch repair protein MutS [K03555]
* C1J03_20960: DNA mismatch repair endonuclease MutL [K03572]
* C1J03_08210: DNA helicase II [K03657; EC 5.6.2.4]
* C1J03_10105: exonuclease I [K01141; EC 3.1.11.1]
* C1J03_16035: exodeoxyribonuclease VII large subunit [K03601; EC 3.1.11.6]
* C1J03_22045: exodeoxyribonuclease VII small subunit [K03602; EC 3.1.11.6]
* recJ (C1J03_07795): single-stranded-DNA-specific exonuclease RecJ [K07462; EC 3.1.-.-]
* C1J03_12940: single-stranded DNA-binding protein [K03111]
* C1J03_18455: DNA polymerase III subunit alpha [K02337; EC 2.7.7.7]
* C1J03_00010: DNA polymerase III subunit beta [K02338; EC 2.7.7.7]
* C1J03_02410: DNA polymerase III subunit gamma/tau [K02343; EC 2.7.7.7]
* C1J03_01895: DNA polymerase III subunit delta [K02340; EC 2.7.7.7]
* C1J03_11870: DNA polymerase III subunit delta' [K02341; EC 2.7.7.7]
* C1J03_05390: hypothetical protein [K02342; EC 2.7.7.7]
* C1J03_00365: DNA polymerase III subunit epsilon [K02342; EC 2.7.7.7]
* C1J03_09585: DNA polymerase III subunit chi [K02339; EC 2.7.7.7]
* C1J03_12820: DNA ligase (NAD(+)) LigA [K01972; EC 6.5.1.2]
